EMBL GEMs Roseovarius mucosus SMR3: Citric Acid Cycle
Organism: Roseovarius mucosus SMR3
9 reactions and 10 genes.
The model file names no subsystems; reactions are grouped by the subsystem or pathway that their identifiers have in BiGG, VMH, KEGG or MetaCyc, so a group may be only a fragment of its pathway.

1. Oxoglutarate dehydrogenase (dihydrolipoamide S-succinyltransferase), EC 2.3.1.61
   CoA + S Succinyldihydrolipoamide → Succinyl-CoA + Dihydrolipoamide  (cytosol)
   Genes: WP_081507494.1

2. Succinyl-CoA synthetase (ADP-forming), EC 6.2.1.5
   ATP + CoA + Succinate ⇌ ADP + Phosphate + Succinyl-CoA  (cytosol)
   Genes: (WP_008279485.1 and WP_008280506.1) or (WP_008279485.1 and WP_081506638.1) or (WP_008279485.1 and WP_081507492.1)

3. Fumarase, EC 4.2.1.2
   Fumarate + H2O ⇌ L-Malate  (cytosol)
   Genes: WP_008280830.1

4. Malate dehydrogenase, EC 1.1.1.37
   L-Malate + NAD+ ⇌ H+ + NADH + Oxaloacetate  (cytosol)
   Genes: WP_081507491.1

5. Citrate synthase, EC 2.3.3.3
   Acetyl-CoA + H2O + Oxaloacetate → Citrate + CoA + H+  (cytosol)
   Genes: WP_008283179.1

6. Aconitase, EC 4.2.1.3
   Citrate ⇌ Isocitrate  (cytosol)
   Genes: WP_081506521.1

7. Aconitase (half-reaction B, Isocitrate hydro-lyase), EC 4.2.1.3
   Cis-Aconitate + H2O ⇌ Isocitrate  (cytosol)
   Genes: WP_081506521.1

8. Isocitrate dehydrogenase (NADP), EC 1.1.1.42
   Isocitrate + NADP+ ⇌ 2-Oxoglutarate + CO2 + NADPH  (cytosol)
   Genes: WP_081507059.1

9. Aconitase (half-reaction A, Citrate hydro-lyase), EC 4.2.1.3
   Citrate ⇌ Cis-Aconitate + H2O  (cytosol)
   Genes: WP_081506521.1

Genes: WP_081506521.1, WP_081507494.1, WP_008283179.1, WP_008280830.1, WP_081507059.1, WP_081507491.1, WP_008279485.1, WP_008280506.1, WP_081506638.1, WP_081507492.1